Fatty Acid Degradation in Achromobacter ruhlandii
Subsystem of 72557.38 (emmamglass/ProbioticsAndWomensHealth), a genome-scale metabolic model of Achromobacter ruhlandii. It holds 11 reactions and 65 genes.
The model file names no subsystems; reactions are grouped by the subsystem or pathway that their identifiers have in BiGG, VMH, KEGG or MetaCyc, so a group may be only a fragment of its pathway.
Gene identifiers with a prefix, such as adt:APT56_16320, appear to be sequence matches in KEGG and can belong to other species.

1. Acetyl-Coa C-Acyltransferase, Putative / 3-Ketoacyl-Coa Thiolase, Putative (rxn31210_c), EC 2.3.1.9
   2 Acetyl-CoA ⇌ CoA + Acetoacetyl-CoA  (cytosol)
   Genes: adt:APT56_16320 or adt:APT56_21335 or axo:NH44784_020831 or doe:DENOEST_2894 or adt:APT56_20010 or adt:APT56_19055 or adt:APT56_11300 or reh:H16_A2148 or mye:AB431_07365 or adt:APT56_19020

2. Long-Chain-3-Hydroxyacyl-Coa Dehydrogenase (rxn27455_c), EC 1.1.1.211, 1.1.1.35
   (S)-3-Hydroxybutyryl-CoA + NAD ⇌ NADH + H+ + Acetoacetyl-CoA  (cytosol)
   Genes: adt:APT56_16315 or axn:AX27061_4355 or adt:APT56_20025 or malu:KU6B_13460

3. primary_alcohol:NAD+ oxidoreductase (rxn05871_c), EC 1.1.1.1, 1.1.1.71
   1-Alcohol + NAD ⇌ RCHO + NADH + H+  (cytosol)
   Genes: adt:APT56_22115 or trb:HB776_05105 or adt:APT56_14525 or siw:GH266_22785 or rpb:RPB_1148 or adt:APT56_01645 or pact:CA264_20025 or achr:C2U31_20215 or reh:H16_B1699 or bul:BW21_1944 or acac:EYQ97_13520 or smd:Smed_2128

4. Aldehyde:NAD+ oxidoreductase (rxn15053_c), EC 1.2.1.3, 1.2.1.5
   H2O + NAD + RCHO ⇌ Fatty acid + NADH + 2 H+  (cytosol)
   Genes: sld:T261_0279 or adt:APT56_11500 or adt:APT56_21005

5. Butanoyl-CoA:oxygen 2-oxidoreductase (rxn31412_c), EC 1.3.3.6, 1.3.8.1, 1.3.99.-
   FAD + Butyryl-CoA ⇌ Crotonyl-CoA + FADH2  (cytosol)
   Genes: hyn:F9K07_22795 or adt:APT56_21345 or bmb:BruAb1_1314 or aol:S58_21410 or adt:APT56_12170 or adt:APT56_03075 or rme:Rmet_5357 or boz:DBV39_08730 or fil:BN1229_v1_0112 or adt:APT56_20005 or fnu:FN1424 or adt:APT56_04915 or pmk:MDS_2682 or chel:AL346_13345 or reh:H16_B0752 or axo:NH44784_044311 or axo:NH44784_012701 or adt:APT56_14855 or adt:APT56_07450 or rop:ROP_26640

6. Probable Enoyl-Coa Hydratase/Isomerase (rxn34630_c), EC 4.2.1.-, 4.2.1.17, 4.2.1.55
   Crotonyl-CoA + H2O ⇌ (S)-3-Hydroxybutyryl-CoA  (cytosol)
   Genes: axn:AX27061_4355 or adt:APT56_02135 or serm:CLM71_14985 or axo:NH44784_053271 or mesp:C1M53_19125 or adt:APT56_20100 or adt:APT56_22095 or lyg:C1N55_15560 or dex:HWD60_13890 or mcht:MCHIJ_42380 or fsi:Flexsi_0403 or adt:APT56_21315 or adt:APT56_02310 or msd:MYSTI_03118 or adt:APT56_04710 or adt:APT56_11145

7. (S)-3-Hydroxybutanoyl-CoA 3-epimerase (rxn02345_c), EC 5.1.2.3
   (S)-3-Hydroxybutyryl-CoA ⇌ (R)-3-Hydroxybutanoyl-CoA  (cytosol)
   Genes: axn:AX27061_4355

8. Glutaryl-CoA:(acceptor) 2,3-oxidoreductase (decarboxylating) (rxn01802_c), EC 1.3.99.7
   FAD + H+ + Glutaryl-CoA ⇌ CO2 + Crotonyl-CoA + FADH2  (cytosol)
   Genes: axn:AX27061_4844

9. Lauroyl-CoA:(acceptor) 2,3-oxidoreductase (rxn31441_c), EC 1.3.3.6, 1.3.99.-, 1.3.99.13
   FADH2 + (2E)-Dodecenoyl-CoA → Lauroyl-CoA + FAD  (cytosol)
   Genes: hyn:F9K07_22795 or adt:APT56_21345 or aol:S58_21410 or adt:APT56_12170 or adt:APT56_03075 or rme:Rmet_5357 or boz:DBV39_08730 or fil:BN1229_v1_0112 or adt:APT56_20005 or adt:APT56_04915 or chel:AL346_13345 or axo:NH44784_012701 or adt:APT56_14855 or adt:APT56_07450 or rop:ROP_26640

10. Octanoyl-CoA:oxygen 2-oxidoreductase (rxn31439_c), EC 1.3.3.6, 1.3.99.-, 1.3.99.13
   FADH2 + (2E)-Octenoyl-CoA → Octanoyl-CoA + FAD  (cytosol)
   Genes: hyn:F9K07_22795 or adt:APT56_21345 or aol:S58_21410 or adt:APT56_12170 or adt:APT56_03075 or rme:Rmet_5357 or boz:DBV39_08730 or fil:BN1229_v1_0112 or adt:APT56_20005 or adt:APT56_04915 or chel:AL346_13345 or axo:NH44784_012701 or adt:APT56_14855 or adt:APT56_07450 or rop:ROP_26640

11. Decanoyl-CoA:(acceptor) 2,3-oxidoreductase (rxn31451_c), EC 1.3.3.6, 1.3.99.-, 1.3.99.13
   FADH2 + (2E)-Decenoyl-CoA → Decanoyl-CoA + FAD  (cytosol)
   Genes: hyn:F9K07_22795 or adt:APT56_21345 or aol:S58_21410 or adt:APT56_12170 or adt:APT56_03075 or rme:Rmet_5357 or boz:DBV39_08730 or fil:BN1229_v1_0112 or adt:APT56_20005 or adt:APT56_04915 or chel:AL346_13345 or axo:NH44784_012701 or adt:APT56_14855 or adt:APT56_07450 or rop:ROP_26640

Genes: adt:APT56_16320, adt:APT56_21335, axo:NH44784_020831, doe:DENOEST_2894, adt:APT56_20010, adt:APT56_19055, adt:APT56_11300, reh:H16_A2148, mye:AB431_07365, adt:APT56_19020, adt:APT56_16315, axn:AX27061_4355, adt:APT56_20025, malu:KU6B_13460, adt:APT56_22115, trb:HB776_05105, adt:APT56_14525, siw:GH266_22785, rpb:RPB_1148, adt:APT56_01645, pact:CA264_20025, achr:C2U31_20215, reh:H16_B1699, bul:BW21_1944, acac:EYQ97_13520, smd:Smed_2128, adt:APT56_02135, serm:CLM71_14985, axo:NH44784_053271, mesp:C1M53_19125, adt:APT56_20100, adt:APT56_22095, lyg:C1N55_15560, dex:HWD60_13890, mcht:MCHIJ_42380, fsi:Flexsi_0403, adt:APT56_21315, adt:APT56_02310, msd:MYSTI_03118, adt:APT56_04710, adt:APT56_11145, hyn:F9K07_22795, adt:APT56_21345, bmb:BruAb1_1314, aol:S58_21410, adt:APT56_12170, adt:APT56_03075, rme:Rmet_5357, boz:DBV39_08730, fil:BN1229_v1_0112, adt:APT56_20005, fnu:FN1424, adt:APT56_04915, pmk:MDS_2682, chel:AL346_13345, reh:H16_B0752, axo:NH44784_044311, axo:NH44784_012701, adt:APT56_14855, adt:APT56_07450, rop:ROP_26640, axn:AX27061_4844, sld:T261_0279, adt:APT56_11500, adt:APT56_21005